Organism: Pseudoxanthomonas taiwanensis J19. Proteins placed by automatic annotation (unreviewed entries).

Sub-pathway: L-homocysteine from S-adenosyl-L-homocysteine
Step 1 of 1: adenosylhomocysteinase (EC 3.13.2.1). Genes: ahcY (L613_001500000050, A0A562E2F0)
  S-adenosyl-L-homocysteine + H2O = L-homocysteine + adenosine [RHEA:21708]

Pathway: L-homocysteine biosynthesis (amino-acid biosynthesis) in Pseudoxanthomonas taiwanensis J19.
